Glutathione metabolism - Streptococcus tangpeifui
KEGG pathway stag00480
Organism: Streptococcus tangpeifui (Prokaryotes > Bacteria > Bacilli > Streptococcus)
The steps and any description are KEGG's general ones. This genome's genes are matched to them by orthology.
Only part of this genome's gene assignments is listed here.
Class: Metabolism > Metabolism of other amino acids

## Reactions
L-Glutamate => gamma-L-Glutamyl-L-cysteine. ATP + L-Glutamate + L-Cysteine <=> ADP + Orthophosphate + gamma-L-Glutamyl-L-cysteine (R00894, EC 6.3.2.2). Catalysed by glutamate---cysteine ligase / glutathione synthase: gshAB (ACFSN5_09395).
gamma-L-Glutamyl-L-cysteine => Glutathione. ATP + gamma-L-Glutamyl-L-cysteine + Glycine <=> ADP + Orthophosphate + Glutathione (R00497, EC 6.3.2.3). Catalysed by glutamate---cysteine ligase / glutathione synthase: gshAB.
NADP+ => NADPH. Isocitrate + NADP+ <=> 2-Oxoglutarate + CO2 + NADPH + H+ (R00267, EC 1.1.1.42). Catalysed by isocitrate dehydrogenase: icd (ACFSN5_02295).
